A KEGG organism pathway
Organism: Flavobacteriaceae bacterium AU392 (Prokaryotes > Bacteria > Bacteroidota > unclassified Flavobacteriaceae)
Genes are placed on KEGG's reference pathway by orthology. The organism may not use every step.

[Reaction sequence 1]
(1) D-Glucose 1-phosphate => dTDP-glucose. dTTP + D-Glucose 1-phosphate <=> Diphosphate + dTDP-glucose (R02328, EC 2.7.7.24). Catalysed by glucose-1-phosphate thymidylyltransferase: rfbA (D1817_01535).
(2) dTDP-glucose => dTDP-4-oxo-6-deoxy-D-glucose. dTDP-glucose <=> dTDP-4-oxo-6-deoxy-D-glucose + H2O (R06513, EC 4.2.1.46). Catalysed by dTDP-glucose 4,6-dehydratase: D1817_01400, rfbB (D1817_01540).
(3) dTDP-4-oxo-6-deoxy-D-glucose <=> dTDP-4-dehydro-beta-L-rhamnose (R06514, EC 5.1.3.13). Catalysed by dTDP-4-dehydrorhamnose 3,5-epimerase: rfbC (D1817_01530).
(4) dTDP-4-dehydro-beta-L-rhamnose => dTDP-L-rhamnose. dTDP-L-rhamnose + NADP+ <=> dTDP-4-dehydro-beta-L-rhamnose + NADPH + H+ (R02777, EC 1.1.1.133). Catalysed by dTDP-4-dehydrorhamnose reductase: rfbD (D1817_01525).

[Compounds on the reference map, across all species]
D-Glucose 1-phosphate; dTDP-4-dehydro-beta-L-rhamnose; dTDP-glucose; dTDP-6-deoxy-beta-L-talose; dTDP-L-rhamnose; dTDP-4-amino-4,6-dideoxy-D-glucose; dTDP-D-glucuronate; dTDP-3,4-dioxo-2,6-dideoxy-D-glucose; dTDP-D-fucose; dTDP-4-dimethylamino-4,6-dideoxy-5-C-methyl-D-allose; dTDP-4-oxo-5-C-methyl-L-rhamnose; dTDP-4-amino-4,6-dideoxy-5-C-methyl-D-allose; dTDP-4-oxo-6-deoxy-D-glucose; dTDP-3-oxo-6-deoxy-D-glucose; dTDP-3-oxo-4,6-dideoxy-D-glucose; dTDP-3-amino-3,4,6-trideoxy-D-glucose; dTDP-D-desosamine; dTDP-6-deoxy-D-allose; dTDP-3-methyl-4-oxo-2,6-dideoxy-L-allose; dTDP-L-mycarose; Maltol; dTDP-L-megosamine; dTDP-L-olivose; dTDP-L-oleandrose; dTDP-4-oxo-2,6-dideoxy-D-glucose; dTDP-3-amino-3,6-dideoxy-D-glucose; dTDP-4-oxo-6-deoxy-D-allose; dTDP-4-oxo-2,6-dideoxy-L-mannose; dTDP-4-oxo-2,6-dideoxy-D-allose; dTDP-D-mycaminose; dTDP-3-amino-2,3,6-trideoxy-4-keto-D-glucose; dTDP-5-dimethyl-L-lyxose; dTDP-3-oxo-2,6-dideoxy-D-glucose; dTDP-2,6-dideoxy-D-kanosamine; dTDP-D-angolosamine; dTDP-4-oxo-2,3,6-trideoxy-D-glucose; dTDP-4-amino-2,3,4,6-tetradeoxy-D-glucose; dTDP-D-forosamine; dTDP-3-methyl-4-oxo-2,6-dideoxy-D-glucose; dTDP-3-amino-3,6-dideoxy-alpha-D-galactopyranose; dTDP-3-dimethylamino-3,6-dideoxy-alpha-D-galactopyranose; dTDP-3-dehydro-6-deoxy-alpha-D-galactopyranose; dTDP-3-acetamido-3,6-dideoxy-alpha-D-galactopyranose; dTDP-alpha-D-fucofuranose; dTDP-3-O-methyl-4-oxo-2,6-dideoxy-L-mannose; dTDP-3-N,N-dimethylamino-2,3,6-trideoxy-4-keto-D-glucose; dTDP-3-N,N-dimethylamino-4-oxo-2,3,6-trideoxy-L-allose; dTDP-4-hydroxyamino-4,6-dideoxy-alpha-D-glucose; dTDP-4-deoxy-4-thio-alpha-D-digitoxose; dTDP-3-O-methyl-beta-L-rhamnose; dTDP-4-oxo-alpha-D-xylose; dTDP-4-oxo-2-deoxy-alpha-D-pentos-2-ene; dTDP-4-oxo-2-deoxy-beta-L-xylose; dTDP-4-amino-2,4-dideoxy-beta-L-xylose; dTDP-4-methylamino-2,4-dideoxy-beta-L-xylose; dTDP-4-ethylamino-3-O-methyl-2,4-dideoxy-L-threo-pentopyranose; dTDP-3-methyl-4-oxo-alpha-D-ribopyranose; dTDP-madurosamine

Name of this pathway: Polyketide sugar unit biosynthesis - Flavobacteriaceae bacterium AU392
KEGG pathway fbq00523
Class: Metabolism > Metabolism of terpenoids and polyketides

[Modules complete in this genome]
  dTDP-L-Rha biosynthesis, Glc-1P => dTDP-L-Rha (M00793)

[Related pathways]
  Novobiocin biosynthesis; Amino sugar and nucleotide sugar metabolism; Streptomycin biosynthesis
